# RNA processing > pre-RNA splicing > spliceosome assembly and disassembly > Intron-Lariat Spliceosome (ILS) complex > component STIPL

Organism: Beta vulgaris subsp. vulgaris
Source: MapMan bin assignment (MapMan store resource 534)

Genes assigned to this bin (1):
- bv2_043040_oiqp

Identifier: 16.1.5.3.2
Parent bin: RNA processing > pre-RNA splicing > spliceosome assembly and disassembly > Intron-Lariat Spliceosome (ILS) complex
